Pathway: Fluorobenzoate degradation - Serratia fonticola GS2
KEGG pathway sfg00364
Organism: Serratia fonticola GS2 (Prokaryotes > Bacteria > Enterobacteria > Serratia)
Derived from the reference map by orthology, which does not show that the pathway is active here.
Class: Metabolism > Xenobiotics biodegradation and metabolism

[Reactions]
* 5-Fluoromuconolactone => 2-Maleylacetate. 5-Fluoromuconolactone + H2O <=> 2-Maleylacetate + Hydrofluoric acid (R08120, EC 3.1.1.45). Catalysed by carboxymethylenebutenolidase: AV650_01320.
* 4-Fluoromuconolactone => 2-Maleylacetate. 4-Fluoromuconolactone + H2O <=> 2-Maleylacetate + Hydrofluoric acid (R08121, EC 3.1.1.45). Catalysed by carboxymethylenebutenolidase: AV650_01320.
